Protein translocation > endoplasmic reticulum > co-translational insertion system > SRP (signal recognition particle) receptor complex > component SR-alpha
Cenchrus purpureus, MapMan bin assignment (PLAZA 5.0)

Identifier: 23.3.1.2.1
Parent bin: Protein translocation > endoplasmic reticulum > co-translational insertion system > SRP (signal recognition particle) receptor complex

Genes assigned to this bin (6):
GWHGAORA039449, GWHGAORA054110, GWHGAORA039378, GWHGAORA004371, GWHGAORA004384, GWHGAORA054060
